Organism: Vibrio eleionomae. Proteins placed by automatic annotation (unreviewed entries).

Sub-pathway: UDP-alpha-D-glucuronate from UDP-alpha-D-glucose
Step 1 of 1: UDP-glucose 6-dehydrogenase (EC 1.1.1.22). Genes: F9817_22965 (A0A7X4RWL9)
  UDP-alpha-D-glucose + 2 NAD(+) + H2O = UDP-alpha-D-glucuronate + 2 NADH + 3 H(+) [RHEA:23596]

Pathway: UDP-alpha-D-glucuronate biosynthesis (nucleotide-sugar biosynthesis) in Vibrio eleionomae.
